# Glycoside Hydrolase family GH5_5

CAZy family.
Mechanism: Retaining e
Clan: GH-A
3D Structure Status: ( β / α ) 8 barrel
Catalytic Nucleophile/Base: Glu (experimental)
Catalytic Proton Donor: Glu (experimental)
Note: Once known as cellulase family A; many members have been assigned to subfamilies as described by Aspeborg et al. (2012) BMC Evol Biol. 12(1):186 (PMID: 22992189).

Activities (name, then the residues and bonds around the reacting bond, then the reactant):
EC 3.2.1.4: cellulose endo-b-1,4-glucosidase bDGlcp 1,4 bDGlcp 1,4 bDGlcp 1,4 bDGlcp H2O
EC 3.2.1.78: mannan endo-b-1,4-mannosidase bDManp 1,4 bDManp 1,4 bDManp 1,4 bDManp H2O
Characterized enzymes:
endoglucanase (Egl;EglA;azo2236), EC 3.2.1.4 - Azoarcus sp. BH72; GenBank ABB92850.1; UniProt A0S6A6
cellulase (BACOVA_02630), EC 3.2.1.4 - Bacteroides ovatus ATCC 8483; GenBank EDO11421.1
endoglucanase (Cel5D), EC 3.2.1.4 - Martelella mediterranea; GenBank WP_018063499.1
endoglucanase (CelX) (Cel5M), EC 3.2.1.4 - Pseudomonas sp. MM15; GenBank AEM45646.1; UniProt G3EWG4
endo-β-1,4-glucanase (Egl), EC 3.2.1.4 - Ralstonia solanacearum AW; GenBank AAA61980.1; UniProt P17974
endoglucanase S (EndS), EC 3.2.1.4 - Sinorhizobium meliloti M5N1CS; GenBank AAG44364.1; UniProt Q9F0G8
endo-β-1,4-glucanase (Cel5A ; Ps_Cel5A; PST_2494), EC 3.2.1.4 - Stutzerimonas stutzeri A1501; GenBank ABP80146.1; UniProt A4VME5; PDB 4LX4, 6R2J
endoglucanase (RBcel1), EC 3.2.1.4 - uncultured bacterium; GenBank ACO55737.1; UniProt C1JI15; PDB 4EE9, 4M24, 5LJF, 6ZZ3, 7P6G, 7P6H, 7P6I, 7P6J
endo-β-1,4-glucanase (UmCel5A) (Cel5A), EC 3.2.1.4 - uncultured bacterium; GenBank ABB51612.1; UniProt Q308B6
endoglucanase (C2A1), EC 3.2.1.4 - uncultured bacterium; GenBank BAO65799.1; UniProt X5IHI7
endo-β-1,4-mannanase (BsCel5B; M433DRAFT_60941), EC 3.2.1.78 - Acidomyces richmondensis BFW; GenBank KYG48553.1; PDB 8ZI5, 8ZIK, 8ZLG
endo-β-1,4-glucanase (AcCel5A; ASPCAL07995), EC 3.2.1.4 - Aspergillus calidoustus; GenBank CEN61341.1
endo-β-1,4-glucanase (AeCel5A; BO71DRAFT_316922), EC 3.2.1.4 - Aspergillus ellipticus CBS 707.79; GenBank PYH98195.1
endo-β-1,4-glucanase (AoCel5A; G4B84_000691), EC 3.2.1.4 - Aspergillus flavus NRRL3357; GenBank QMW25446.1
endoglucanase / cellulase (Egl2), EC 3.2.1.4 - Aspergillus fumigatus Z5; GenBank ADX78144.1; UniProt F1DGF4
endoglucanase / cellulase (Egl3), EC 3.2.1.4 - Aspergillus fumigatus Z5; GenBank ADX78145.1; UniProt F1DGF5
endo-β-1,4-glucanase (AiCel5A; BP00DRAFT_459237), EC 3.2.1.4 - Aspergillus indologenus CBS 114.80; GenBank PYI28634.1
endo-β-1,4-glucanase A (EglA) (Cel5A), EC 3.2.1.4 - Aspergillus kawachii; GenBank BAB62317.1; UniProt Q96WR0
endo-β-1,4-glucanase A (EglA; A10; AN1285.2), EC 3.2.1.4 - Aspergillus nidulans FGSC A4; GenBank EAA65878.1; UniProt Q5BDU5
endo-β-1,4-glucanase (D4; AN5214.2), EC 3.2.1.4 - Aspergillus nidulans FGSC A4; GenBank ABF50872.1; UniProt Q1HFS8
endoglucanase B (EglB), EC 3.2.1.4 - Aspergillus niger BCRC 31494; GenBank ACT68011.1; UniProt O74706
endo-β-1,4-glucanase (Eng1; EgI; AnCel5A), EC 3.2.1.4 - Aspergillus niger IFO31125; GenBank AAG50051.1; UniProt O74706, Q9C3Z7; PDB 5I77, 5I78, 5I79
endo-β-1,4-mannanase (AnCel5B; M436DRAFT_75001), EC 3.2.1.78 - Aureobasidium namibiae CBS 147.97; GenBank KEQ70674.1
endo-β-1,4-glucanase / endo-β-1,4-mannanase (ApCel5B; AUREO_061750), EC 3.2.1.4, 3.2.1.78 - Aureobasidium pullulans; GenBank OBW63759.1
endo-β-1,4-glucanase (Egl;ApCel5A) (Cel5A), EC 3.2.1.4 - Aureobasidium pullulans ATCC 62921 / NRRL Y-2311-1; GenBank AEM23896.1; UniProt H2B656
endo-β-1,4-glucanase / endo-β-1,4-mannanase (ApCel5A; D6D26_04421), EC 3.2.1.4, 3.2.1.78 - Aureobasidium pullulans EXF-11323; GenBank THW02297.1
endo-β-1,4-glucanase / endo-β-1,4-mannanase (AmCel5A; D6D02_01698), EC 3.2.1.4, 3.2.1.78 - Aureobasidium pullulans EXF-8126; GenBank THY20679.1
endo-β-1,4-mannanase (AsCel5; AUEXF2481DRAFT_46303), EC 3.2.1.78 - Aureobasidium subglaciale EXF-2481; GenBank KEQ98060.1
endo-β-1,4-glucanase / endo-β-1,4-mannanase (BaCel5A), EC 3.2.1.4, 3.2.1.78 - Bispora antennata; GenBank AFY98622.1
cellulase (CelA;CsCelA), EC 3.2.1.4 - Ciboria shiraiana; GenBank AIC79156.1; UniProt A0A068B5I5
carboxymethylcellulase (CsCMCase), EC 3.2.1.4 - Cryptococcus sp. S-2; GenBank ABP02069.1; UniProt A4UU22
endo-β-1,4-glucanase 1 / endo-β-1,4-mannanase (BKCO1_870001, EC 3.2.1.4, 3.2.1.78 - Diplodia corticola CBS 112549; GenBank OJD29238.1
endo-β-1,4-mannanase (DsCel5A; DOTSEDRAFT_73900), EC 3.2.1.78 - Dothistroma septosporum NZE10; GenBank EME41652.1
endo-β-1,4-glucanase (TlCel5A), EC 3.2.1.4 - Evansstolkia leycettana JCM12802; GenBank AYW35863.1
endo-β-1,4-glucanase (GlCel5A; GL28282) (Cel5A), EC 3.2.1.4 - Ganoderma lucidum; GenBank QDK64599.1; UniProt A0A1A9TAJ1, A0A514YQS6; PDB 5D8W, 5D8Z
endo-β-1,4-glucanase (GtCel5A) (Cel5A), EC 3.2.1.4 - Gloeophyllum trabeum ATCC 11539; GenBank ADH51728.1; UniProt D7REW1, P84194
endo-β-1,4-mannanase (GsCel5A; AOQ84DRAFT_422210), EC 3.2.1.78 - Glonium stellatum CBS 207.34; GenBank OCL02633.1
endo-β-1,4-glucanase / endo-β-1,4-mannanase (HwCel5A; BTJ68_11951), EC 3.2.1.4, 3.2.1.78 - Hortaea werneckii EXF-2000; GenBank OTA24091.1
endo-β-1,4-glucanase 3 (CMC3;Egl2), EC 3.2.1.4 - Humicola grisea var. thermoidea IFO9854; GenBank BAA12676.1; UniProt Q12624
endo-β-1,4-glucanase IV (CMC3), EC 3.2.1.4 - Humicola insolens ATCC 16454; GenBank CAA53631.1; UniProt Q12624
endoglucanase (Cen1; En-1), EC 3.2.1.4 - Irpex lacteus MC-2; GenBank BAD67544.1; UniProt Q5W7K4
endoglucanase (LbGH5-CBM1), EC 3.2.1.4 - Laccaria bicolor S238N-H82; GenBank XP_001879429.1; UniProt B0D5M7
endo-β-1,4-glucanase 1 / endo-β-1,4-mannanase (Egl1; MpCel5A), EC 3.2.1.4, 3.2.1.78 - Macrophomina phaseolina; GenBank AAB51451.1; UniProt Q12638
endo-β-1,4-glucanase 2 (Egl2), EC 3.2.1.4 - Macrophomina phaseolina; GenBank AAB03889.1; UniProt Q12637
endo-β-1,4-glucanase / endo-β-1,4-mannanase (NpCel5A; UCRNP2_2356), EC 3.2.1.4, 3.2.1.78 - Neofusicoccum parvum UCRNP2; GenBank EOD50861.1
endo-β-1,4-glucanase (GH5-1;EG2;NCU00762), EC 3.2.1.4 - Neurospora crassa OR74A; GenBank CAE81955.1; UniProt Q6MGI3, Q7SDR1
endo-β-1,4-glucanase (EGb1;EGb2) (Cel5C), EC 3.2.1.4 - Penicillium brasilianum IBT 20888; GenBank ACB06750.1; UniProt B8Q961
endoglucanase II / 5A (Eg2;Egl2) (Cel5A), EC 3.2.1.4 - Penicillium decumbens 114-2 / JU-A10; GenBank ABY28340.1; UniProt A9Z054
endoglucanase 1 (Egl1;Pe-Egl1), EC 3.2.1.4 - Penicillium echinulatum 9A01S2; GenBank ACR82487.1; UniProt C5J4L7
endo-β-1,4-glucanase II (Egl2), EC 3.2.1.4 - Penicillium janthinellum Biourge IMET 43733 (C41); GenBank CAA61740.1; UniProt Q12665
endo-β-1,4-glucanase (EgG5), EC 3.2.1.4 - Phialophora sp. G5 / CGMCC 3328; GenBank ADZ44606.1; UniProt H6TJC5
endo-β-1,4-glucanase (PpCel5A) (Cel5A), EC 3.2.1.4 - Postia placenta Mad-698-R; GenBank ADH51729.1; UniProt D7REW2
endo-β-1,4-glucanase (PpCel5B) (Cel5B), EC 3.2.1.4 - Postia placenta Mad-698-R; GenBank XP_002475436.1; UniProt B8PID6, D7REW3
endo-β-1,4-mannanase (PfCel5A; MYCFIDRAFT_29122), EC 3.2.1.78 - Pseudocercospora fijiensis CIRAD86; GenBank EME89245.1
broad specificity endo-β-glucanase (Egl5A; TeEgl5A), EC 3.2.1.4 - Rasamsonia emersonii CBS 394.64; GenBank AHV83755.1; UniProt X4YXV3
endo-β-1,4-glucanase (Eg1; TeEgl5A), EC 3.2.1.4 - Rasamsonia emersonii IMI 392299; GenBank AAL33639.2; UniProt Q8WZD7
endo-β-1,4-glucanase I (Eg1), EC 3.2.1.4 - Robillarda sp. Y-20; GenBank BAA90480.1; UniProt P23044, Q9P981
endo-β-1,4-glucanase 1 / carboxymethylcellulase 1 (Cmc1), EC 3.2.1.4 - Saitozyma flava MUT-6; GenBank AAC60541.1; UniProt Q04469
endo-β-1,4-glucanase I (EG1;EGI;EGII;SCHCODRAFT_40122), EC 3.2.1.4 - Schizophyllum commune H4-8; GenBank EFI96731.1; UniProt D8Q439, P81190
endo-β-1,4-glucanase (SoCel5), EC 3.2.1.4 - Stegonsporium opalus; GenBank ARO48344.1; UniProt A0A1W6R2C1
endoglucanase 2 (Eg2; EG2), EC 3.2.1.4 - Talaromyces amestolkiae; GenBank ATY39124.1; UniProt A0A2H4R4J8
endo-β-1,4-glucanase 5A (TCE0_013f01292) (Cel5A), EC 3.2.1.4 - Talaromyces cellulolyticus Y-94; GenBank GAM33994.1; UniProt A0A698XMA4
endo-β-1,4-glucanase 5 (Eng5), EC 3.2.1.4 - Talaromyces pinophilus KMJ601; GenBank ACN43345.1; UniProt C0L2S4
endo-β-1,4-glucanase 2 (EG2; EGIIa; TvCel5A) (partial) (Cel5A), EC 3.2.1.4 - Talaromyces verruculosus B221-151 A0A1U7Q1U3 5L9C[A,B,C,D]
endo-β-1,4-glucanase (Eg1; Eng1; TaCel5A) (Cel5A), EC 3.2.1.4 - Thermoascus aurantiacus IFO 9748; GenBank AAL88714.2; UniProt Q8TG26, Q96UI5; PDB 1GZJ, 1H1N, 7R28, 7R29, 7R2A, 7R2C, 7R2D, 9F0M, 9F0N
endo-β-1,4-glucanase (EG II;StCel5A;MYCTH_86753) (Cel5A), EC 3.2.1.4 - Thermothelomyces thermophilus ATCC 42464; GenBank AEO53769.1; UniProt G2Q5D8, H2B658
endoglucanase (Eg-1), EC 3.2.1.4 - Trametes hirsuta; GenBank BAD01163.1; UniProt Q75UV6
endoglucanase (TvEG), EC 3.2.1.4 - Trametes versicolor; GenBank XP_008039932.1
endo-β-1,4-glucanase II (EG2; EGII; Egl2 ;EG-II; TrEGII; TrCel5A) (formerly EGIII) (Cel5A), EC 3.2.1.4 - Trichoderma reesei; GenBank AAA34213.1; UniProt P07982, Q2F8H3; PDB 3QR3
endo-β-1,4-glucanase (C4endoII), EC 3.2.1.4 - Trichoderma sp. C-4; GenBank AAR29981.1; UniProt Q6S4S0
endoglucanase III (EG3;EGIII), EC 3.2.1.4 - Trichoderma viride AS 3.3711; GenBank AAQ21383.1; UniProt Q7Z7X2
endoglucanase VIII (EgvIII), EC 3.2.1.4 - Trichoderma viride AS 3.3711; GenBank ACD36972.1; UniProt B4YEW2
endo-β-1,4-glucanase II (Egl2), EC 3.2.1.4 - Trichoderma viride MC300-1; GenBank BAA36216.1; UniProt O93833
endoglucanase (TmEgl5A) (Egl5A), EC 3.2.1.4 - Tricholoma matsutake NBRC 30605; GenBank BBG31500.1; UniProt A0A387K9G9
endoglucanase I (EG1;EGI), EC 3.2.1.4 - Volvariella volvacea V14; GenBank AAG59832.1; UniProt G4WYN8, Q9C3Z8
endoglucanase I (EgI;NCel5A) (Cel5A), EC 3.2.1.4 - Volvariella volvacea WX32; GenBank ACE06751.1; UniProt B3GQ73
endoglucanase 2 (EG2;EGIIa) (partial) (Cel5A), EC 3.2.1.4 - Talaromyces verruculosus B221-151 A0A1U7Q1U3 5L9C[A,B,C,D]